L-methionine biosynthesis via salvage pathway in Clostridium puniceum

Class: Amino-acid biosynthesis. Proteins placed by automatic annotation (unreviewed entries).

Other members. Genes: mtnN (CLPUN_07150, A0A1S8TVN0)
